A KEGG organism pathway
Organism: Pseudoduganella chitinolytica (Prokaryotes > Bacteria > Betaproteobacteria > Pseudoduganella)
Projected from a reference pathway through KEGG orthologs, so not all of it need apply to this organism.

[Reactions]
- Cyclohexane-1-carboxylate => trans-4-Hydroxycyclohexanecarboxylate. Cyclohexane-1-carboxylate + 2 Reduced ferredoxin + Oxygen + 2 H+ <=> trans-4-Hydroxycyclohexanecarboxylate + 2 Oxidized ferredoxin + H2O (R13327, EC 1.14.15.40). Catalysed by ferredoxin, 2Fe-2S: fdx (PX653_02025).
- 3-Oxoadipyl-CoA => Succinyl-CoA + Acetyl-CoA. Succinyl-CoA + Acetyl-CoA <=> CoA + 3-Oxoadipyl-CoA (R00829, EC 2.3.1.16, 2.3.1.174). Catalysed by acetyl-CoA acyltransferase: PX653_07445, PX653_24915, PX653_26390; 3-oxoadipyl-CoA thiolase: pcaF (PX653_17670).
- 2-Carboxy-2,5-dihydro-5-oxofuran-2-acetate <=> 2-Oxo-2,3-dihydrofuran-5-acetate. 2-Carboxy-2,5-dihydro-5-oxofuran-2-acetate <=> 2-Oxo-2,3-dihydrofuran-5-acetate + CO2 (R03470, EC 4.1.1.44). Catalysed by 4-carboxymuconolactone decarboxylase: PX653_17790.
- Pimeloyl-CoA => 6-Carboxyhex-2-enoyl-CoA. Pimeloyl-CoA + NAD+ <=> 6-Carboxyhex-2-enoyl-CoA + NADH + H+ (R05311, EC 1.3.1.62). Catalysed by pimeloyl-CoA dehydrogenase large subunit: PX653_08700; pimeloyl-CoA dehydrogenase small subunit: PX653_26400.
- 3-Hydroxypimeloyl-CoA => 3-Oxopimeloyl-CoA. 3-Hydroxypimeloyl-CoA + NAD+ <=> 3-Oxopimeloyl-CoA + NADH + H+ (R05305, EC 1.1.1.35). Catalysed by 3-hydroxyacyl-CoA dehydrogenase: PX653_07000, PX653_24910, PX653_26385.
- 3-Oxopimeloyl-CoA => Glutaryl-CoA. 3-Oxopimeloyl-CoA + CoA <=> Glutaryl-CoA + Acetyl-CoA (R05586, EC 2.3.1.16). Catalysed by acetyl-CoA acyltransferase: PX653_07445, PX653_24915, PX653_26390.
- Glutaryl-CoA => Crotonoyl-CoA. Glutaryl-CoA + Electron-transferring flavoprotein <=> Crotonoyl-CoA + Reduced electron-transferring flavoprotein + CO2 (R02488, EC 1.3.8.6). Catalysed by glutaryl-CoA dehydrogenase: PX653_18385.
- (S)-3-Hydroxybutanoyl-CoA => Acetoacetyl-CoA. (S)-3-Hydroxybutanoyl-CoA + NADP+ <=> Acetoacetyl-CoA + NADPH + H+ (R01976, EC 1.1.1.157). Catalysed by 3-hydroxybutyryl-CoA dehydrogenase: paaC (PX653_17685).
- Acetoacetyl-CoA => Acetyl-CoA. 2 Acetyl-CoA <=> CoA + Acetoacetyl-CoA (R00238, EC 2.3.1.16, 2.3.1.9). Catalysed by acetyl-CoA C-acetyltransferase: PX653_07445, PX653_26390, PX653_20760, PX653_22200, PX653_24760; acetyl-CoA acyltransferase: PX653_07445, PX653_24915, PX653_26390.

Name of this pathway: Benzoate degradation - Pseudoduganella chitinolytica
KEGG pathway tct00362
Class: Metabolism > Xenobiotics biodegradation and metabolism
